SUMOylation

Organism: Rattus norvegicus
Source: Reactome R-RNO-2990846; GO: protein sumoylation (GO:0016925)

Inferred computationally, by protein orthology, from the curated human pathway; names of forms and residue numbers follow that pathway's proteins.

PMID: 17768054, 21102611, 20462400, 23514139, 20674646, 19923268

Parent pathway: Post-translational protein modification
Sub-pathways:
- Processing and activation of SUMO
- SUMO E3 ligases SUMOylate target proteins

Participating genes (sub-pathways included) (154): A0A8I5ZKV9, A0A8I5ZMG5, A0A8I6A803, A0A8I6ANV8, A0A8I6APA0, A0A8I6G5V3, A0A8I6GLS6, A0A8J8XG14, Aaas, Ar, Aurkb, B1WBW2, B2RZ82, B4F7B6, B5DEF8, Birc5, Blm, Brca1, Casp8ap2, Cbx2, Cbx4, Cdca8, Cetn2, Ctbp1, D4A0S1, Daxx, Ddx17, Dnmt1, Eid3, Ep300, Esr1, H4c2, Hdac1, Hdac2, Hdac4, Herc2, Hic1, Hnrnpc, Hnrnpk, Ikbke, Ikbkg, Incenp, L3mbtl2, Mageb10, Mbd1, Mitf, Mrtfa, Mta1, Ndc1, Nfkbia, Nop58, Npm1, Nr1h2, Nr1h3, Nr1h4, Nr1i2, Nr3c1, Nr3c2, Nr5a1, Nr5a2, Nrip1, Nsmce1, Nsmce2, Nsmce4a, Nup107, Nup133, Nup153, Nup155, Nup160, Nup188, Nup205, Nup210, Nup214, Nup35, Nup37, Nup42, Nup43, Nup50, Nup54, Nup58, Nup62, Nup85, Nup88, Nup93, Nup98, Park7, Parp1, Pcna, Pgr, Phc1, Phc2, Phc3, Pias1, Pias2, Pias3, Pias4, Pml, Pom121, Ppara, Q4KLH7, Q5U2Z4, Rad52, Rae1, Ranbp2, Rangap1, Rara, Rela, Ring1, Rnf168, Rnf2, Rpa1, Rxra, Sae1, Safb, Satb1, Satb2, Sec13, Senp1, Senp2, Senp5, Senp5l1, Sin3a, Smc1a, Smc3, Smc5, Smc6, Sp100, Sp140, Sp3, Stag1, Stag2, Sumo1, Sumo2, Sumo3, Suz12, Tdg, Tfap2c, Thra, Thrb, Top1, Top2a, Top2b, Tp53bp1, Tpr, Trim27, Trim28, Uba2, Ube2i, Uhrf2, Vdr, Vhl, Xpc, Xrcc4, Zbtb35